Organism: Solanum tuberosum
Source: MapMan bin assignment (Mercator4 v7, UniTato)

Genes assigned to this bin (7):
Soltu.DM.01G049150, Soltu.DM.03G031260, Soltu.DM.04G034980, Soltu.DM.06G024050, Soltu.DM.08G024210, Soltu.DM.12G005460, Soltu.DM.12G024740

MapMan bin: Protein homeostasis > ubiquitin-proteasome system > ubiquitin-fold protein deconjugation > UBQ deconjugation > PPPDE deubiquitinase activities > deubiquitinase
Identifier: 19.2.3.1.5.3
Parent bin: Protein homeostasis > ubiquitin-proteasome system > ubiquitin-fold protein deconjugation > UBQ deconjugation > PPPDE deubiquitinase activities
